Purine salvage in Aeropyrum pernix K1

Genome GCF_000011125.1 (Crenarchaeota); 4 of 5 orthologous groups present.

- DeoD, Purine-nucleoside phosphorylase (COG0813; EC 2.4.2.1): APE_RS01045 (WP_010865628.1, 108 aa)
  (1) a purine D-ribonucleoside + phosphate = a purine nucleobase + alpha-D-ribose 1-phosphate. (2) a purine 2'-deoxy-D-ribonucleoside + phosphate = a purine nucleobase + 2-deoxy-alpha-D-ribose 1-phosphate
- XapA, Purine nucleoside phosphorylase (COG0005; EC 2.4.2.1): APE_RS06340 (WP_010866659.1, 275 aa)
  (1) a purine D-ribonucleoside + phosphate = a purine nucleobase + alpha-D-ribose 1-phosphate. (2) a purine 2'-deoxy-D-ribonucleoside + phosphate = a purine nucleobase + 2-deoxy-alpha-D-ribose 1-phosphate
- Apt, Adenine/guanine phosphoribosyltransferases (COG0503; EC 2.4.2.7): APE_RS00175 (WP_010865458.1, 233 aa), APE_RS03800 (WP_010866159.1, 235 aa)
  AMP + diphosphate = 5-phospho-alpha-D-ribose 1-diphosphate + adenine
- Hpt1, Hypoxanthine phosphoribosyltransferase (COG2236; EC  2.4.2.8;EC 2.4.2.22): APE_RS01885 (WP_010865789.1, 229 aa), APE_RS06940 (WP_148679129.1, 272 aa)
  IMP + diphosphate = hypoxanthine + 5-phospho-alpha-D-ribose 1-diphosphate; XMP + diphosphate = xanthine + 5-phospho-alpha-D-ribose 1-diphosphate
Not found in this genome: HptA (COG0634)
